Organism: Actinotalea JY-7876, genome GCF_014042015.1 (Actinomycetota); 11 of 18 orthologous groups of one pathway present.

- GlpA, Glycerol-3-phosphate dehydrogenase (COG0578; EC 1.1.5.3): H2O74_RS14140 (WP_182112156.1, 604 aa)
- GpsA, Glycerol-3-phosphate dehydrogenase (COG0240; EC 1.1.1.94): H2O74_RS10585 (WP_182111551.1, 336 aa)
- DAK1, Dihydroxyacetone kinase (COG2376; EC 2.7.1.29;EC 2.7.1.121): H2O74_RS05110 (WP_182113420.1, 583 aa), H2O74_RS05835 (WP_182113539.1, 331 aa), H2O74_RS05840 (WP_182113540.1, 212 aa)
- Idi, Isopentenyldiphosphate isomerase (COG1443; EC 5.3.3.2): H2O74_RS15265 (WP_182112351.1, 178 aa)
- Dxr, 1-deoxy-D-xylulose 5-phosphate reductoisomerase (COG0743; EC 1.1.1.267): H2O74_RS06040 (WP_182114092.1, 392 aa)
- IspA, Geranylgeranyl pyrophosphate synthase (COG0142; EC 2.5.1.10): H2O74_RS09270 (WP_255491892.1, 353 aa), H2O74_RS13765 (WP_182112093.1, 335 aa), H2O74_RS15260 (WP_182112350.1, 390 aa)
- IspD, 2-C-methyl-D-erythritol 4-phosphate cytidylyltransferase (COG1211; EC 2.7.7.60): H2O74_RS02920 (WP_182113049.1, 245 aa)
- IspE, 4-diphosphocytidyl-2-C-methyl-D-erythritol 2-phosphate synthase (COG1947; EC 2.7.1.148): H2O74_RS04055 (WP_182113244.1, 317 aa)
- IspF, 2-C-methyl-D-erythritol 2,4-cyclodiphosphate synthase (COG0245; EC 4.6.1.12): H2O74_RS02925 (WP_182113050.1, 162 aa)
- IspG, 4-hydroxy-3-methylbut-2-enyl diphosphate synthase IspG/GcpE (COG0821; EC 1.17.7.1;EC 1.17.7.3): H2O74_RS06080 (WP_182114094.1, 376 aa)
- IspH, 4-Hydroxy-3-methylbut-2-enyl diphosphate reductase IspH (COG0761; EC 1.17.7.4): H2O74_RS04415 (WP_182113305.1, 340 aa)
Not found in this genome: GldA (COG0371), PksG (COG3425), HMG1 (COG1257), ERG12 (COG1577), ERG8 (COG3890), MVD1 (COG3407), LldD (COG1304)

Pathway or system: Isoprenoid biosynthesis.
